One subsystem of EMBL GEMs Oleiphilus messinensis ME102, a genome-scale metabolic model of Oleiphilus messinensis ME102: 3 reactions and 2 genes.
The model file names no subsystems; reactions are grouped by the subsystem or pathway that their identifiers have in BiGG, VMH, KEGG or MetaCyc, so a group may be only a fragment of its pathway.

1. HSDx, EC 1.1.1.3
   L-Homoserine + NAD+ <-> L-Aspartate 4-semialdehyde + H+ + NADH  (cytosol)
   Genes: WP_087460427.1

2. L-allo-Threonine Aldolase, EC 4.1.2.5
   L-Allo-threonine -> Acetaldehyde + Glycine  (cytosol)
   Genes: WP_087460054.1

3. Threonine aldolase, EC 4.1.2.5
   L-Threonine -> Acetaldehyde + Glycine  (cytosol)
   Genes: WP_087460054.1

Genes: WP_087460427.1, WP_087460054.1

Subsystem: Glycine, serine, alanine, and threonine metabolism